Isopentenyl diphosphate biosynthesis via DXP pathway in Candidatus Tachikawaea gelatinosa

Class: Isoprenoid biosynthesis. Proteins placed by automatic annotation (unreviewed entries).

Sub-pathway: isopentenyl diphosphate from 1-deoxy-D-xylulose 5-phosphate
Step 1 of 6: 1-deoxy-D-xylulose-5-phosphate reductoisomerase (EC 1.1.1.267). Genes: dxr (TGUWTKB_1430, A0A090AQ09)
  2-C-methyl-D-erythritol 4-phosphate + NADP(+) = 1-deoxy-D-xylulose 5-phosphate + NADPH + H(+) [RHEA:13717]
Step 2 of 6: 2-C-methyl-D-erythritol 4-phosphate cytidylyltransferase (EC 2.7.7.60). Genes: ispD (TGUWTKB_2950, A0A090BWF9)
  2-C-methyl-D-erythritol 4-phosphate + CTP + H(+) = 4-CDP-2-C-methyl-D-erythritol + diphosphate [RHEA:13429]
Step 4 of 6: 2-C-methyl-D-erythritol 2,4-cyclodiphosphate synthase (EC 4.6.1.12). Genes: ispF (TGUWTKB_2940, A0A090ARU0)
  4-CDP-2-C-methyl-D-erythritol 2-phosphate = 2-C-methyl-D-erythritol 2,4-cyclic diphosphate + CMP [RHEA:23864]
Step 5 of 6: (E)-4-hydroxy-3-methylbut-2-enyl-diphosphate synthase (flavodoxin) (EC 1.17.7.3). Genes: ispG (TGUWTKB_2010, A0A090ARM1)
  (2E)-4-hydroxy-3-methylbut-2-enyl diphosphate + oxidized [flavodoxin] + H2O + 2 H(+) = 2-C-methyl-D-erythritol 2,4-cyclic diphosphate + reduced [flavodoxin] [RHEA:43604]
Step 6 of 6: 4-hydroxy-3-methylbut-2-enyl diphosphate reductase (EC 1.17.7.4). Genes: ispH (TGUWTKB_5720, A0A090AK46)
  isopentenyl diphosphate + 2 oxidized [2Fe-2S]-[ferredoxin] + H2O = (2E)-4-hydroxy-3-methylbut-2-enyl diphosphate + 2 reduced [2Fe-2S]-[ferredoxin] + 2 H(+) [RHEA:24488]
  dimethylallyl diphosphate + 2 oxidized [2Fe-2S]-[ferredoxin] + H2O = (2E)-4-hydroxy-3-methylbut-2-enyl diphosphate + 2 reduced [2Fe-2S]-[ferredoxin] + 2 H(+) [RHEA:24825]
